L-tryptophan biosynthesis in Psychrobacillus psychrotolerans

Class: Amino-acid biosynthesis. Proteins placed by automatic annotation (unreviewed entries).

Sub-pathway: L-tryptophan from chorismate
Step 1 of 5: anthranilate synthase (EC 4.1.3.27). Genes: trpE (SAMN05421670_2072, A0A1I5YL01)
  chorismate + L-glutamine = anthranilate + pyruvate + L-glutamate + H(+) [RHEA:21732]
Step 2 of 5: anthranilate phosphoribosyltransferase (EC 2.4.2.18). Genes: trpD (SAMN05421670_0735, A0A1I5VAX7)
  N-(5-phospho-beta-D-ribosyl)anthranilate + diphosphate = 5-phospho-alpha-D-ribose 1-diphosphate + anthranilate [RHEA:11768]
Step 3 of 5: phosphoribosylanthranilate isomerase (EC 5.3.1.24). Genes: trpF (SAMN05421670_0733, A0A1I5VAG2)
  N-(5-phospho-beta-D-ribosyl)anthranilate = 1-(2-carboxyphenylamino)-1-deoxy-D-ribulose 5-phosphate [RHEA:21540]
Step 4 of 5: indole-3-glycerol-phosphate synthase (EC 4.1.1.48). Genes: trpC (SAMN05421670_0734, A0A1I5VAT2)
  1-(2-carboxyphenylamino)-1-deoxy-D-ribulose 5-phosphate + H(+) = (1S,2R)-1-C-(indol-3-yl)glycerol 3-phosphate + CO2 + H2O [RHEA:23476]
Step 5 of 5: tryptophan synthase (EC 4.2.1.20). Genes: trpA (SAMN05421670_0731, A0A1I5V9Z7), trpB (SAMN05421670_0732, A0A1I5VAS9)
  (1S,2R)-1-C-(indol-3-yl)glycerol 3-phosphate + L-serine = D-glyceraldehyde 3-phosphate + L-tryptophan + H2O [RHEA:10532]
